Pathway: Citrate cycle (TCA cycle) - Terrihabitans soli
KEGG pathway tso00020
Organism: Terrihabitans soli (Prokaryotes > Bacteria > Alphaproteobacteria > Terrihabitans)
The steps and any description are KEGG's general ones. This genome's genes are matched to them by orthology.
Class: Metabolism > Carbohydrate metabolism

The citrate cycle (TCA cycle, Krebs cycle) is an important aerobic pathway for the final steps of the oxidation of carbohydrates and fatty acids. The cycle starts with acetyl-CoA, the activated form of acetate, derived from glycolysis and pyruvate oxidation for carbohydrates and from beta oxidation of fatty acids. The two-carbon acetyl group in acetyl-CoA is transferred to the four-carbon compound of oxaloacetate to form the six-carbon compound of citrate. In a series of reactions two carbons in citrate are oxidized to CO2 and the reaction pathway supplies NADH for use in the oxidative phosphorylation and other metabolic processes. The pathway also supplies important precursor metabolites including 2-oxoglutarate. At the end of the cycle the remaining four-carbon part is transformed back to oxaloacetate. According to the genome sequence data, many organisms seem to lack genes for the full cycle, but contain genes for specific segments.

Citrate cycle (TCA cycle, Krebs cycle) (module M00009, complete in this genome):
Step 1: Acetyl-CoA + Oxaloacetate <=> Citrate. Citrate + CoA <=> Acetyl-CoA + H2O + Oxaloacetate (R00351, EC 2.3.3.1). Catalysed by citrate synthase: IZ6_15150.
Step 2: Citrate <=> Isocitrate. Citrate <=> cis-Aconitate + H2O (R01325, EC 4.2.1.3). Catalysed by aconitate hydratase: IZ6_02160. Then: Isocitrate <=> cis-Aconitate + H2O (R01900, EC 4.2.1.3). Catalysed by aconitate hydratase: IZ6_02160. Alternatively: Citrate <=> Isocitrate (R01324, EC 4.2.1.3). Catalysed by aconitate hydratase: IZ6_02160.
Step 3: Isocitrate => 2-Oxoglutarate. Isocitrate + NADP+ <=> Oxalosuccinate + NADPH + H+ (R01899, EC 1.1.1.42). Catalysed by isocitrate dehydrogenase: icdA (IZ6_23210). Then: Oxalosuccinate <=> 2-Oxoglutarate + CO2 (R00268, EC 1.1.1.42). Catalysed by isocitrate dehydrogenase: icdA. Alternatively: Isocitrate + NADP+ <=> 2-Oxoglutarate + CO2 + NADPH + H+ (R00267, EC 1.1.1.42). Catalysed by isocitrate dehydrogenase: icdA. Alternatively: Isocitrate + NAD+ <=> 2-Oxoglutarate + CO2 + NADH + H+ (R00709, EC 1.1.1.41). Catalysed by isocitrate dehydrogenase (NAD+): citC (IZ6_12560).
Step 4: 2-Oxoglutarate + Enzyme N6-(lipoyl)lysine => [Dihydrolipoyllysine-residue succinyltransferase] S-succinyldihydrolipoyllysine. 2-Oxoglutarate + Thiamin diphosphate <=> 3-Carboxy-1-hydroxypropyl-ThPP + CO2 (R00621, EC 1.2.4.2). Catalysed by 2-oxoglutarate dehydrogenase E1 component: sucA (IZ6_01750). Then: 3-Carboxy-1-hydroxypropyl-ThPP + Enzyme N6-(lipoyl)lysine <=> [Dihydrolipoyllysine-residue succinyltransferase] S-succinyldihydrolipoyllysine + Thiamin diphosphate (R03316, EC 1.2.4.2). Catalysed by 2-oxoglutarate dehydrogenase E1 component: sucA. Alternatively: 2-Oxoglutarate + Enzyme N6-(lipoyl)lysine <=> [Dihydrolipoyllysine-residue succinyltransferase] S-succinyldihydrolipoyllysine + CO2 (R01700, EC 1.2.4.2). Catalysed by 2-oxoglutarate dehydrogenase E1 component: sucA.
Step 5: [Dihydrolipoyllysine-residue succinyltransferase] S-succinyldihydrolipoyllysine <=> Succinyl-CoA + Enzyme N6-(dihydrolipoyl)lysine. Succinyl-CoA + Enzyme N6-(dihydrolipoyl)lysine <=> CoA + [Dihydrolipoyllysine-residue succinyltransferase] S-succinyldihydrolipoyllysine (R02570, EC 2.3.1.61). Catalysed by 2-oxoglutarate dehydrogenase E2 component (dihydrolipoamide succinyltransferase): sucB (IZ6_01740).
Step 6: Enzyme N6-(dihydrolipoyl)lysine <=> Enzyme N6-(lipoyl)lysine. Enzyme N6-(dihydrolipoyl)lysine + NAD+ <=> Enzyme N6-(lipoyl)lysine + NADH + H+ (R07618, EC 1.8.1.4). Catalysed by dihydrolipoyl dehydrogenase: lpdA (IZ6_01720), IZ6_17660.
Step 7: Succinyl-CoA <=> Succinate. ATP + Succinate + CoA <=> ADP + Orthophosphate + Succinyl-CoA (R00405, EC 6.2.1.5). Catalysed by succinyl-CoA synthetase alpha subunit: sucD (IZ6_09900); succinyl-CoA synthetase beta subunit: sucC (IZ6_09890).
Step 8: Succinate <=> Fumarate. Quinone + Succinate <=> Hydroquinone + Fumarate (R02164, EC 1.3.5.1). Catalysed by succinate dehydrogenase flavoprotein subunit: sdhA (IZ6_01820); succinate dehydrogenase iron-sulfur subunit: sdhB (IZ6_01800); succinate dehydrogenase cytochrome b subunit: IZ6_01840; succinate dehydrogenase membrane anchor subunit: IZ6_01830.
Step 9: Fumarate <=> (S)-Malate. (S)-Malate <=> Fumarate + H2O (R01082, EC 4.2.1.2). Catalysed by fumarate hydratase, class II: fumC (IZ6_21270).
Step 10: (S)-Malate <=> Oxaloacetate. (S)-Malate + NAD+ <=> Oxaloacetate + NADH + H+ (R00342, EC 1.1.1.37). Catalysed by malate dehydrogenase: mdh_1 (IZ6_01760).

Pyruvate oxidation, pyruvate => acetyl-CoA (module M00307, complete in this genome):
Step 1: Pyruvate + Thiamin diphosphate => 2-(alpha-Hydroxyethyl)thiamine diphosphate. Pyruvate + Thiamin diphosphate <=> 2-(alpha-Hydroxyethyl)thiamine diphosphate + CO2 (R00014, EC 1.2.4.1). Catalysed by pyruvate dehydrogenase E1 component subunit alpha: pdhA (IZ6_17690); pyruvate dehydrogenase E1 component subunit beta: pdhB (IZ6_17680).
Step 2: 2-(alpha-Hydroxyethyl)thiamine diphosphate + Enzyme N6-(lipoyl)lysine <=> [Dihydrolipoyllysine-residue acetyltransferase] S-acetyldihydrolipoyllysine + Thiamin diphosphate (R03270, EC 1.2.4.1). Catalysed by pyruvate dehydrogenase E1 component subunit alpha: pdhA; pyruvate dehydrogenase E1 component subunit beta: pdhB.
Step 3: [Dihydrolipoyllysine-residue acetyltransferase] S-acetyldihydrolipoyllysine <=> Acetyl-CoA + Enzyme N6-(dihydrolipoyl)lysine. Acetyl-CoA + Enzyme N6-(dihydrolipoyl)lysine <=> CoA + [Dihydrolipoyllysine-residue acetyltransferase] S-acetyldihydrolipoyllysine (R02569, EC 2.3.1.12). Catalysed by pyruvate dehydrogenase E2 component (dihydrolipoyllysine-residue acetyltransferase): IZ6_17670.
* Alternative to steps 1-3: Pyruvate => Acetyl-CoA. Pyruvate + CoA + NAD+ <=> Acetyl-CoA + CO2 + NADH + H+ (R00209, EC 1.2.1.104). Catalysed by pyruvate dehydrogenase E1 component subunit alpha: pdhA; pyruvate dehydrogenase E1 component subunit beta: pdhB; dihydrolipoyl dehydrogenase: lpdA, IZ6_17660; pyruvate dehydrogenase E2 component (dihydrolipoyllysine-residue acetyltransferase): IZ6_17670.
Step 4: Enzyme N6-(dihydrolipoyl)lysine <=> Enzyme N6-(lipoyl)lysine. Reaction R07618 (lpdA, IZ6_17660), as in step 6 of module M00009.

Further reactions:
* Oxaloacetate => Phosphoenolpyruvate. ATP + Oxaloacetate <=> ADP + Phosphoenolpyruvate + CO2 (R00341, EC 4.1.1.49). Catalysed by phosphoenolpyruvate carboxykinase (ATP): pckA (IZ6_28360).

Modules complete in this genome:
* Citrate cycle, first carbon oxidation, oxaloacetate => 2-oxoglutarate (M00010)
* Citrate cycle, second carbon oxidation, 2-oxoglutarate => oxaloacetate (M00011)
* Gluconeogenesis, oxaloacetate => fructose-6P (M00003)
* Citrate cycle (TCA cycle, Krebs cycle) (M00009)
* Pyruvate oxidation, pyruvate => acetyl-CoA (M00307)
